# Arginine biosynthesis - Anaeromicropila herbilytica
KEGG pathway ahb00220
Organism: Anaeromicropila herbilytica (Prokaryotes > Bacteria > Clostridia > Anaeromicropila)
Projected from a reference pathway through KEGG orthologs, so not all of it need apply to this organism.
Class: Metabolism > Amino acid metabolism

Ornithine biosynthesis, glutamate => ornithine (module M00028, complete in this genome)
1. L-Glutamate => N-Acetyl-L-glutamate. Acetyl-CoA + L-Glutamate <=> CoA + N-Acetyl-L-glutamate (R00259, EC 2.3.1.1). Catalysed by glutamate N-acetyltransferase / amino-acid N-acetyltransferase: argJ (bsdtb5_30510).
2. N-Acetyl-L-glutamate => N-Acetyl-L-glutamate 5-phosphate. ATP + N-Acetyl-L-glutamate <=> ADP + N-Acetyl-L-glutamate 5-phosphate (R02649, EC 2.7.2.8). Catalysed by acetylglutamate kinase: argB (bsdtb5_30500).
3. N-Acetyl-L-glutamate 5-phosphate => N-Acetyl-L-glutamate 5-semialdehyde. N-Acetyl-L-glutamate 5-semialdehyde + Orthophosphate + NADP+ <=> N-Acetyl-L-glutamate 5-phosphate + NADPH + H+ (R03443, EC 1.2.1.38). Catalysed by N-acetyl-gamma-glutamyl-phosphate reductase: argC (bsdtb5_30520).
4. N-Acetyl-L-glutamate 5-semialdehyde => N-Acetylornithine. N-Acetylornithine + 2-Oxoglutarate <=> N-Acetyl-L-glutamate 5-semialdehyde + L-Glutamate (R02283, EC 2.6.1.11). Catalysed by acetylornithine/N-succinyldiaminopimelate aminotransferase: argD (bsdtb5_30490).
5. N-Acetylornithine <=> L-Ornithine. N-Acetylornithine + L-Glutamate <=> L-Ornithine + N-Acetyl-L-glutamate (R02282, EC 2.3.1.35). Catalysed by glutamate N-acetyltransferase / amino-acid N-acetyltransferase: argJ.

Arginine biosynthesis, ornithine => arginine (module M00844, complete in this genome)
1. Carbamoyl phosphate + L-Ornithine => L-Citrulline. Carbamoyl phosphate + L-Ornithine <=> Orthophosphate + L-Citrulline (R01398, EC 2.1.3.3). Catalysed by ornithine carbamoyltransferase: arcB (bsdtb5_09930).
2. L-Citrulline + L-Aspartate => N-(L-Arginino)succinate. ATP + L-Citrulline + L-Aspartate <=> AMP + Diphosphate + N-(L-Arginino)succinate (R01954, EC 6.3.4.5). Catalysed by argininosuccinate synthase: bsdtb5_30530.
3. N-(L-Arginino)succinate => L-Arginine + Fumarate. N-(L-Arginino)succinate <=> Fumarate + L-Arginine (R01086, EC 4.3.2.1). Catalysed by argininosuccinate lyase: bsdtb5_33100.

Ornithine-ammonia cycle (module M00978, partly present)
1. Ammonia => L-Glutamine. ATP + L-Glutamate + Ammonia <=> ADP + Orthophosphate + L-Glutamine (R00253, EC 6.3.1.2). Catalysed by glutamine synthetase: glnA (bsdtb5_12810), bsdtb5_33120.
2. L-Glutamine => Carbamoyl phosphate. 2 ATP + L-Glutamine + HCO3- + H2O <=> 2 ADP + Orthophosphate + L-Glutamate + Carbamoyl phosphate (R00575, EC 6.3.5.5). Catalysed by carbamoyl-phosphate synthase large subunit: carB1 (bsdtb5_14400); carbamoyl-phosphate synthase small subunit: carA (bsdtb5_14390).
3. Carbamoyl phosphate => L-Citrulline. Reaction R01398 (arcB), as in step 1 of module M00844.
4. L-Citrulline => N-(L-Arginino)succinate. Reaction R01954 (bsdtb5_30530), as in step 2 of module M00844.
5. N-(L-Arginino)succinate => L-Arginine. Reaction R01086 (bsdtb5_33100), as in step 3 of module M00844.
6. L-Arginine => CO2 + Ammonia. Reaction R13308. No gene is listed for this step.

Further reactions
* L-Glutamine => Ammonia. L-Glutamine + H2O <=> L-Glutamate + Ammonia (R00256, EC 6.3.5.5). Catalysed by carbamoyl-phosphate synthase large subunit: carB1; carbamoyl-phosphate synthase small subunit: carA.
* 2-Oxoglutarate => L-Glutamate. L-Alanine + 2-Oxoglutarate <=> Pyruvate + L-Glutamate (R00258, EC 2.6.1.2). Catalysed by alanine-synthesizing transaminase: bsdtb5_29890.
* 2-Oxoglutarate => L-Glutamate. L-Aspartate + 2-Oxoglutarate <=> Oxaloacetate + L-Glutamate (R00355, EC 2.6.1.1). Catalysed by aspartate aminotransferase: aspC_3 (bsdtb5_27040); aspartate aminotransferase: bsdtb5_10940.

Compounds on the reference map, across all species
CO2; Ammonia; L-Glutamate; 2-Oxoglutarate; L-Aspartate; L-Arginine; L-Glutamine; L-Ornithine; Urea; Fumarate; Carbamoyl phosphate; L-Citrulline; N-Acetylornithine; N-Acetyl-L-glutamate; Urea-1-carboxylate; N-Acetyl-L-glutamate 5-semialdehyde; N-(L-Arginino)succinate; N-Acetyl-L-glutamate 5-phosphate; N-Acetyl-L-citrulline; LysW-L-glutamate; LysW-L-glutamyl 5-phosphate; LysW-L-glutamate 5-semialdehyde; LysW-L-ornithine

Modules complete in this genome
* Ornithine biosynthesis, glutamate => ornithine (M00028)
* Arginine biosynthesis, ornithine => arginine (M00844)

Related pathways
* Citrate cycle (TCA cycle); Pyrimidine metabolism; Alanine, aspartate and glutamate metabolism; Arginine and proline metabolism; D-Amino acid metabolism; Nitrogen metabolism
